A KEGG organism pathway
Organism: Umezawaea sp. Da 62-37 (Prokaryotes > Bacteria > Actinomycetota > Umezawaea)
Projected from a reference pathway through KEGG orthologs, so not all of it need apply to this organism.

Reaction sequence 1 (genes listed for only part of it):
1. Sulfur-carrier protein => Adenylyl-[sulfur-carrier protein]. Reaction R07459. No gene is listed for this step.
2. Adenylyl-[sulfur-carrier protein] => Thiocarboxy-[sulfur-carrier protein]. Reaction R07461. No gene is listed for this step.
3. New starting compound: Glycine => Iminoglycine. Glycine + Oxygen <=> Iminoglycine + Hydrogen peroxide (R07463, EC 1.4.3.19). Catalysed by glycine oxidase: thiO (RM788_27485).
4. 1-Deoxy-D-xylulose 5-phosphate + Iminoglycine + Thiocarboxy-[sulfur-carrier protein] => 2-[(2R,5Z)-2-Carboxy-4-methylthiazol-5(2H)-ylidene]ethyl phosphate. 1-Deoxy-D-xylulose 5-phosphate + Iminoglycine + Thiocarboxy-[sulfur-carrier protein] <=> 2-[(2R,5Z)-2-Carboxy-4-methylthiazol-5(2H)-ylidene]ethyl phosphate + Sulfur-carrier protein + 2 H2O (R10247, EC 2.8.1.10). Catalysed by thiazole synthase: RM788_27495.
5. 2-[(2R,5Z)-2-Carboxy-4-methylthiazol-5(2H)-ylidene]ethyl phosphate => 2-(2-Carboxy-4-methylthiazol-5-yl)ethyl phosphate. Reaction R09977. No gene is listed for this step.
6. New starting compound: Aminoimidazole ribotide => 4-Amino-2-methyl-5-(phosphooxymethyl)pyrimidine. Aminoimidazole ribotide + S-Adenosyl-L-methionine <=> 4-Amino-2-methyl-5-(phosphooxymethyl)pyrimidine + 5'-Deoxyadenosine + L-Methionine + Formate + CO (R03472, EC 4.1.99.17). Catalysed by phosphomethylpyrimidine synthase: thiC (RM788_27510).
7. 4-Amino-2-methyl-5-(phosphooxymethyl)pyrimidine => 4-Amino-5-hydroxymethyl-2-methylpyrimidine diphosphate. ATP + 4-Amino-2-methyl-5-(phosphooxymethyl)pyrimidine <=> ADP + 4-Amino-5-hydroxymethyl-2-methylpyrimidine diphosphate (R04509, EC 2.7.4.7). Catalysed by hydroxymethylpyrimidine/phosphomethylpyrimidine kinase: thiD (RM788_27505).
8. 4-Amino-5-hydroxymethyl-2-methylpyrimidine diphosphate + 2-(2-Carboxy-4-methylthiazol-5-yl)ethyl phosphate => Thiamin monophosphate. 4-Amino-5-hydroxymethyl-2-methylpyrimidine diphosphate + 2-(2-Carboxy-4-methylthiazol-5-yl)ethyl phosphate <=> Thiamin monophosphate + Diphosphate + CO2 (R10712, EC 2.5.1.3). Catalysed by thiamine-phosphate pyrophosphorylase: thiE (RM788_27480).
9. Thiamin monophosphate => Thiamin diphosphate. ATP + Thiamin monophosphate <=> ADP + Thiamin diphosphate (R00617, EC 2.7.4.16). Catalysed by thiamine-monophosphate kinase: RM788_17180.

Reaction sequence 2 (genes listed for only part of it):
1. 5-(2-Hydroxyethyl)-4-methylthiazole => 4-Methyl-5-(2-phosphooxyethyl)thiazole. Reaction R04448. No gene is listed for this step.
2. New starting compound: 4-Amino-5-hydroxymethyl-2-methylpyrimidine => 4-Amino-2-methyl-5-(phosphooxymethyl)pyrimidine. ATP + 4-Amino-5-hydroxymethyl-2-methylpyrimidine <=> ADP + 4-Amino-2-methyl-5-(phosphooxymethyl)pyrimidine (R03471, EC 2.7.1.49). Catalysed by hydroxymethylpyrimidine/phosphomethylpyrimidine kinase: thiD.
3. 4-Amino-2-methyl-5-(phosphooxymethyl)pyrimidine => 4-Amino-5-hydroxymethyl-2-methylpyrimidine diphosphate. Reaction R04509 (thiD), as in step 7 of reaction sequence 1.
4. 4-Amino-5-hydroxymethyl-2-methylpyrimidine diphosphate + 4-Methyl-5-(2-phosphooxyethyl)thiazole => Thiamin monophosphate. 4-Amino-5-hydroxymethyl-2-methylpyrimidine diphosphate + 4-Methyl-5-(2-phosphooxyethyl)thiazole <=> Diphosphate + Thiamin monophosphate (R03223, EC 2.5.1.3). Catalysed by thiamine-phosphate pyrophosphorylase: thiE.

Further reactions:
  Thiamin monophosphate => Thiamine. Thiamin monophosphate + H2O <=> Thiamine + Orthophosphate (R02135, EC 3.1.3.100). Catalysed by ribosome biogenesis GTPase / thiamine phosphate phosphatase: rsgA (RM788_20495).
  Thiamin diphosphate => Thiamin monophosphate. Thiamin diphosphate + H2O <=> Thiamin monophosphate + Orthophosphate (R00615, EC 3.6.1.-). Catalysed by ribosome biogenesis GTPase / thiamine phosphate phosphatase: rsgA.
  Thiamin diphosphate => Thiamin triphosphate. Thiamin diphosphate + ADP <=> Thiamin triphosphate + AMP (R11319, EC 2.7.4.3). Catalysed by adenylate kinase: RM788_22120.
  D-Glyceraldehyde 3-phosphate + Pyruvate => 1-Deoxy-D-xylulose 5-phosphate. Pyruvate + D-Glyceraldehyde 3-phosphate <=> 1-Deoxy-D-xylulose 5-phosphate + CO2 (R05636, EC 2.2.1.7). Catalysed by 1-deoxy-D-xylulose-5-phosphate synthase: RM788_03150, RM788_11960, dxs (RM788_36975), RM788_46140.
  [Enzyme]-cysteine + L-Cysteine => [Enzyme]-S-sulfanylcysteine. [Enzyme]-cysteine + L-Cysteine <=> [Enzyme]-S-sulfanylcysteine + L-Alanine (R07460, EC 2.8.1.7). Catalysed by cysteine desulfurase: RM788_15660, RM788_17555.

Name of this pathway: Thiamine metabolism - Umezawaea sp. Da 62-37
KEGG pathway ume00730
Class: Metabolism > Metabolism of cofactors and vitamins
